# mRNA surveillance pathway - Ostreococcus tauri
KEGG pathway ota03015
Organism: Ostreococcus tauri (Eukaryotes > Plants > Green algae > Mamiellophyceae)
Derived from the reference map by orthology, which does not show that the pathway is active here.
Class: Genetic Information Processing > Translation

## Interactions and regulation (reference wiring, genes placed by orthology)
* Key: -> activation, -| inhibition, => induced expression, =| repressed expression, --- binding, -+- dissociation, ..> indirect effect, -/- lost interaction, ... state change.
* OT_ostta07g01520 [NCBP1] --- OT_ostta14g00960 [NCBP2]
* OT_ostta03g00170 [CLP1] --- OT_ostta02g05210 [PCF11]
* the complex of OT_ostta09g02250 [CPSF3] + OT_ostta01g02520 [CPSF2] + OT_ostta07g00440 [CPSF1] + OT_ostta05g00660 [CPSF4]/OT_ostta02g02930 [CPSF4] --- the complex of OT_ostta01g05280 [PFS2] + OT_ostta07g01190 [WDR82] + OT_ostta15g00350 [PPP1C] + OT_ostta16g02250 [SSU72]
* OT_ostta06g02390 [SYMPK] --- the complex of OT_ostta01g05670 [CSTF2] + OT_ostta08g01850 [CSTF3]
* OT_ostta05g01640 [MSI] --- OT_ostta07g03820 [PABPC]
* OT_ostta05g02300 [ETF1] --- the complex of OT_ostta04g01650 [UPF2] + OT_ostta15g01265 [UPF3]
* the complex of OT_ostta04g01650 [UPF2] + OT_ostta15g01265 [UPF3] --- OT_ostta04g01530 [ERF3]
* OT_ostta04g01530 [ERF3] --- OT_ostta07g03820 [PABPC]
* OT_ostta04g05410 [HBS1] --- OT_ostta11g02730 [PELO]

## Genes
* OT_ostta07g01520: Nuclear cap-binding protein subunit 1 [K12882]
* OT_ostta14g00960: Nuclear cap-binding protein subunit 2 [K12883]
* OT_ostta15g01265: Regulator of nonsense-mediated decay, UPF3 [K14328]
* OT_ostta06g02880: RNA-binding motif protein 8 [K12876]
* OT_ostta16g01280: Mago nashi protein [K12877]
* OT_ostta12g03030: Helicase, C-terminal [K13025; EC 5.6.2.7]
* OT_ostta14g00710: Nucleotide-binding, alpha-beta plait [K12881]
* OT_ostta07g02820: Helicase, C-terminal [K18655; EC 5.6.2.7]
* OT_ostta13g00310: GLE1-like [K18723]
* OT_ostta14g01270: Helicase, C-terminal [K12812; EC 5.6.2.7]
* OT_ostta12g03150: PWI domain [K13171]
* OT_ostta02g05080: mRNA capping enzyme [K13917; EC 2.7.7.50, 3.6.1.74]
* OT_ostta09g04380: mRNA (guanine-N(7))-methyltransferase [K00565; EC 2.1.1.56]
* OT_ostta10g03400: Nucleotide-binding, alpha-beta plait [K13098]
* OT_ostta06g02750: Nucleotide-binding, alpha-beta plait [K14396]
* OT_ostta08g03840: Cleavage/polyadenylation specificity factor subunit 5 [K14397]
* OT_ostta15g01630: Nucleotidyltransferase, class I, C-terminal-like [K14376; EC 2.7.7.19]
* OT_ostta03g00170: P-loop containing nucleoside triphosphate hydrolase [K14399; EC 2.7.1.78]
* OT_ostta02g05210: ENTH/VHS [K14400]
* OT_ostta07g00440: Cleavage/polyadenylation specificity factor, A subunit, C-terminal [K14401]
* OT_ostta01g02520: Beta-lactamase-like [K14402]
* OT_ostta09g02250: Pre-mRNA 3'-end-processing endonuclease polyadenylation factor C-term [K14403; EC 3.1.27.-]
* OT_ostta05g00660: Zinc finger, CCCH-type [K14404]
* OT_ostta02g02930: Zinc finger, CCCH-type [K14404]
* OT_ostta01g05280: G-protein beta WD-40 repeat [K15542]
* OT_ostta07g01190: WD40/YVTN repeat-like-containing domain [K14962]
* OT_ostta15g00350: Serine/threonine-specific protein phosphatase/bis(5-nucleosyl)-tetraphosphatase [K06269; EC 3.1.3.16]
* OT_ostta16g02250: RNA polymerase II subunit A [K15544; EC 3.1.3.16]
* OT_ostta01g05670: Transcription termination and cleavage factor C-terminal domain [K14407]
* OT_ostta08g01850: Suppressor of forked [K14408]
* OT_ostta06g02390: Symplekin C-terminal [K06100]
* OT_ostta05g01640: Nucleotide-binding, alpha-beta plait [K14411]
* OT_ostta07g03820: Polyadenylate-binding protein/Hyperplastic disc protein [K13126]
* OT_ostta05g02300: Peptide Chain Release Factor eRF1/aRF1,N-terminal [K03265]
* OT_ostta04g01530: Translation elongation/initiation factor/Ribosomal, beta-barrel [K03267]
* OT_ostta04g01650: Up-frameshift suppressor 2 [K14327]
* OT_ostta07g01800: Serine/threonine-specific protein phosphatase/bis(5-nucleosyl)-tetraphosphatase [K04382; EC 3.1.3.16]
* OT_ostta07g01920: Armadillo-type fold [K03456]
* OT_ostta04g00510: WD40 repeat [K04354]
* OT_ostta07g02880: EF-hand domain pair [K11583]
* OT_ostta07g04350: Armadillo-type fold [K11584]
* OT_ostta04g05410: Translation elongation/initiation factor/Ribosomal, beta-barrel [K14416]
* OT_ostta11g02730: Translation release factor pelota-like [K06965]
